Upstream protein: DCT
Organism: Homo sapiens
Modification: phosphorylation
Evidence: text mining, prediction, high-throughput screens or automatic expansion of pathway diagrams; not curated as such by hand; the effect may be indirect
Protein name: L-dopachrome tautomerase

Proteins and sites reported downstream:
- GSK3B: Ser9 [Sparser; PMID 33532181]
- NFE2L2: Ser40 [REACH, Sparser; PMID 33532181]